1,4-dihydroxy-2-naphthoate biosynthesis in Acidovorax soli

Class: Quinol/quinone metabolism. Proteins placed by automatic annotation (unreviewed entries).

Sub-pathway: 1,4-dihydroxy-2-naphthoate from chorismate
Step 6 of 7: 1,4-dihydroxy-2-naphthoyl-CoA synthase (EC 4.1.3.36). Genes: menB (SAMN05421875_12621, A0A1H4DMF1)
  2-succinylbenzoyl-CoA + H(+) = 1,4-dihydroxy-2-naphthoyl-CoA + H2O [RHEA:26562]
